Gut microbiome atlas model msp_1229: Tryptophan metabolism
Organism: Bacteroides ilei (metagenomic species pangenome msp_1229)
4 reactions.
The model file names no subsystems; reactions are grouped by the subsystem or pathway that their identifiers have in BiGG, VMH, KEGG or MetaCyc, so a group may be only a fragment of its pathway.

1. Indole-3-acetaldehyde:NAD+ oxidoreductase (rxn01937), EC 1.2.1.3
   H2O + NAD + Indoleacetaldehyde -> NADH + 2 H+ + Indoleacetate  (cytosol)

2. Indole-3-acetamide amidohydrolase (rxn02222), EC 3.5.1.4
   H2O + Indole-3-acetamide -> NH3 + Indoleacetate  (cytosol)

3. 2-Amino-3-carboxymuconate semialdehyde carboxy-lyase (rxn03003), EC 4.1.1.45
   2 H+ + 2-Amino-3-carboxymuconate semialdehyde <-> CO2 + 2-Aminomuconate semialdehyde  (cytosol)

4. 5-Hydroxyindoleacetaldehyde:NAD+ oxidoreductase (rxn03354), EC 1.2.1.3
   H2O + NAD + 5-Hydroxyindoleacetaldehyde -> NADH + 2 H+ + 5-Hydroxyindoleacetate  (cytosol)